MapMan bin: Solute transport > channels > CorA family > metal cation transporter (CorA)
Species: Phyllostachys edulis
Database: MapMan bin assignment (PLAZA 5.0)
Identifier: 24.3.3.2
Parent bin: Solute transport > channels > CorA family

Genes assigned to this bin (4):
PH02Gene10120, PH02Gene31838, PH02Gene38502, PH02Gene45539
